Pathway: Other glycan degradation - Curtobacterium citreum
KEGG pathway ccit00511
Organism: Curtobacterium citreum (Prokaryotes > Bacteria > Actinomycetota > Curtobacterium)
Derived from the reference map by orthology, which does not show that the pathway is active here.
Class: Metabolism > Glycan biosynthesis and metabolism

Genes
* QPK07_02275: glycoside hydrolase family 2 TIM barrel-domain containing protein [K01190; EC 3.2.1.23]
* QPK07_05145: glycoside hydrolase family 38 C-terminal domain-containing protein [K01191; EC 3.2.1.24]
* QPK07_07895: glycoside hydrolase family 38 C-terminal domain-containing protein [K01191; EC 3.2.1.24]
* QPK07_15105: glycoside hydrolase family 38 C-terminal domain-containing protein [K01191; EC 3.2.1.24]
* QPK07_02495: glycoside hydrolase family 2 protein [K01192; EC 3.2.1.25]
* QPK07_06025: glycoside hydrolase family 2 protein [K01192; EC 3.2.1.25]
* QPK07_14540: alpha-L-fucosidase [K01206; EC 3.2.1.51]
